L-leucine biosynthesis in Rehaibacterium terrae

Class: Amino-acid biosynthesis. Proteins placed by automatic annotation (unreviewed entries).

Sub-pathway: L-leucine from 3-methyl-2-oxobutanoate
Step 4 of 4: branched-chain-amino-acid transaminase (EC 2.6.1.42). Genes: ilvE (HNQ58_000948, A0A7W7XZ28)
  L-isoleucine + 2-oxoglutarate = (S)-3-methyl-2-oxopentanoate + L-glutamate [RHEA:24801]
  L-leucine + 2-oxoglutarate = 4-methyl-2-oxopentanoate + L-glutamate [RHEA:18321]
  L-valine + 2-oxoglutarate = 3-methyl-2-oxobutanoate + L-glutamate [RHEA:24813]
